Type V secretion system in Mariniflexile TRM1-10

Genome GCF_003425985.1 (Bacteroidota); 2 of 4 orthologous groups present.

- FhaC, Two-partner (type Vb) secretion system  protein, HlyB/FhaC/ShlB/HecB family (COG2831): CJ739_RS04485 (WP_117172850.1, 1225 aa)
- TamB, Autotransporter translocation and assembly protein TamB (COG2911): CJ739_RS01130 (WP_117172234.1, 1546 aa), CJ739_RS09915 (WP_117174861.1, 893 aa), CJ739_RS18720 (WP_236951558.1, 1466 aa)
Not found in this genome: Hia (COG5295), EstA (COG5571)
